Lactiplantibacillus plantarum SRCM100442

Carbohydrate-active enzymes of this genome, by CAZy family (locus or protein name [GenBank protein]).
Taxonomy ID: 1590
Lineage: cellular organisms; Bacteria; Bacillati; Bacillota; Bacilli; Lactobacillales; Lactobacillaceae; Lactiplantibacillus
Glycoside Hydrolases (GH) in 54 proteins; GlycosylTransferases (GT) in 42 proteins; Carbohydrate Esterases (CE) in 1 proteins; Auxiliary Activitys (AA) in 1 proteins; Carbohydrate-Binding Modules (CBM) in 12 proteins

GH1 (10): C7M33_00556 (Bgla_2) [QHM27006.1]; C7M33_00555 (Bgla_1) [QHM27005.1]; C7M33_01132 (Bglh_3) [QHM27574.1]; C7M33_01131 (Bglh_2) [QHM27573.1]; C7M33_01664 (Bgla_4) [QHM28105.1]; C7M33_00740 (BglC) [QHM27186.1]; C7M33_01128 (Bglh_1) [QHM27570.1]; C7M33_00839 (Bgla_3) [QHM27285.1]; C7M33_01209 (GmuD) [QHM27651.1]; C7M33_02441 (Bglh_4) [QHM28842.1]
GH2 (1): C7M33_01101 (LacL) [QHM27543.1]
GH4 (2): C7M33_01201 (Sima_1) [QHM27643.1]; C7M33_01205 (Sima_2) [QHM27647.1]
GH13 (10): C7M33_00266 (Mall_1) [QHM26719.1]; C7M33_01415 (Mall_5) [QHM27856.1]; C7M33_01208 (Mall_3) [QHM27650.1]; C7M33_01430 (Mall_6) [QHM27871.1]; C7M33_01433 (Mall_7) [QHM27874.1]; C7M33_00909 (Mall_2) [QHM27355.1]; C7M33_01420 (AmyB) [QHM27861.1]; C7M33_01220 (Mall_4) [QHM27662.1]; C7M33_01499 (TreA) [QHM27940.1]; C7M33_01285 (ApU) [QHM27727.1]
GH20 (1): C7M33_01224 [QHM27666.1]
GH25 (4): C7M33_00586 [QHM27032.1]; C7M33_00806 [QHM27252.1]; C7M33_02218 (AcM) [QHM28640.1]; C7M33_02761 [QHM29161.1]
GH25+CBM50 (1): C7M33_03009 [QHM29408.1]
GH31 (1): C7M33_01138 [QHM27580.1]
GH32 (1): C7M33_01428 (ScrB) [QHM27869.1]
GH36 (2): C7M33_01426 (Agask_2) [QHM27867.1]; C7M33_01103 (Agask_1) [QHM27545.1]
GH38 (1): C7M33_01211 (MngB) [QHM27653.1]
GH42 (1): C7M33_01088 (GanA) [QHM27530.1]
GH65 (4): C7M33_01422 (Malp_4) [QHM27863.1]; C7M33_01135 (Trep_1) [QHM27577.1]; C7M33_01289 (TrepP) [QHM27731.1]; C7M33_02730 (Malp_5) [QHM29130.1]
GH73 (2): C7M33_00441 (Lytg_1) [QHM26891.1]; C7M33_02201 (Lytg_2) [QHM28623.1]
GH78 (2): C7M33_01092 [QHM27534.1]; C7M33_01090 [QHM27532.1]
GH85+CBM32 (1): C7M33_01423 [QHM27864.1]
GH92 (1): C7M33_01214 [QHM27656.1]
GH125 (1): C7M33_01212 [QHM27654.1]
GH170 (3): C7M33_00546 [QHM26996.1]; C7M33_01127 [QHM27569.1]; C7M33_01486 [QHM27927.1]
GHnc (1): C7M33_03017 (Iap_3) [QHM29416.1]
GT2 (14): C7M33_00082 (Pgac_1) [QHM26560.1]; C7M33_00499 (IcaA) [QHM26949.1]; C7M33_00560 (Epsh_1) [QHM27010.1]; C7M33_00046 (Wbnj_1) [QHM26524.1]; C7M33_02257 (Wbnj_2) [QHM28678.1]; C7M33_03000 [QHM29400.1]; C7M33_02813 [QHM29213.1]; C7M33_02472 (YkoT) [QHM28873.1]; C7M33_02758 (Epsh_3) [QHM29158.1]; C7M33_02285 (Glft2) [QHM28706.1]; C7M33_01639 (SunS) [QHM28080.1]; C7M33_02286 [QHM28707.1]; C7M33_02556 (Pgac_2) [QHM28957.1]; C7M33_02241 (Epsh_2) [QHM28662.1]
GT4 (14): C7M33_00049 (Wbnh_1) [QHM26527.1]; C7M33_00048 (EpsF) [QHM26526.1]; C7M33_00610 (Gtf1_2) [QHM27056.1]; C7M33_00609 (Gtf1_1) [QHM27055.1]; C7M33_00454 (PglH) [QHM26904.1]; C7M33_00338 (Tage_1) [QHM26789.1]; C7M33_02366 (Tage_2) [QHM28771.1]; C7M33_01505 (Tagf_2) [QHM27946.1]; C7M33_02334 (CpoA) [QHM28755.1]; C7M33_02373 (Gtf1_3) [QHM28778.1]; C7M33_02333 [QHM28754.1]; C7M33_02372 (Tage_3) [QHM28777.1]; C7M33_02254 (Wbnh_2) [QHM28675.1]; C7M33_02255 [QHM28676.1]
GT5 (1): C7M33_01283 (GlgA) [QHM27725.1]
GT26 (1): C7M33_01767 (TagA) [QHM28199.1]
GT28 (1): C7M33_00124 (MurG) [QHM26602.1]
GT35 (1): C7M33_01284 (GlgP) [QHM27726.1]
GT51 (2): C7M33_02749 (PonA) [QHM29149.1]; C7M33_02451 (PbpF) [QHM28852.1]
GT111 (2): C7M33_02240 [QHM28661.1]; C7M33_02293 [QHM28714.1]
GT113 (1): C7M33_02243 (WbbI) [QHM28664.1]
GT119 (3): C7M33_00080 (FtsW) [QHM26558.1]; C7M33_00287 (Roda_1) [QHM26740.1]; C7M33_03005 (Roda_2) [QHM29405.1]
GT125 (1): C7M33_02290 [QHM28711.1]
GT131 (1): C7M33_02244 [QHM28665.1]
CE9 (1): C7M33_01765 (NagA) [QHM28197.1]
AA10 (1): C7M33_02704 (GbpA) [QHM29104.1]
CBM34+GH13 (1): C7M33_00537 (BbmA) [QHM26987.1]
CBM48+GH13 (1): C7M33_01280 (GlgB) [QHM27722.1]
CBM50 (5): C7M33_00612 (LytN) [QHM27058.1]; C7M33_01538 (Iap_1) [QHM27979.1]; C7M33_02856 [QHM29256.1]; C7M33_01537 (Isaa_3) [QHM27978.1]; C7M33_01052 [QHM27495.1]
CBM50+CBM50 (1): C7M33_00099 (LytE) [QHM26577.1]
CBM50+GHnc (2): C7M33_00743 (Isaa_1) [QHM27189.1]; C7M33_00744 (Isaa_2) [QHM27190.1]